Carbohydrate metabolism > sucrose metabolism > degradation
Amborella trichopoda, MapMan bin assignment (PLAZA 5.0)

Identifier: 3.1.4
Parent bin: Carbohydrate metabolism > sucrose metabolism
Child terms with annotated genes: Carbohydrate metabolism > sucrose metabolism > degradation > invertase activities (8); Carbohydrate metabolism > sucrose metabolism > degradation > sucrose synthase (2); Carbohydrate metabolism > sucrose metabolism > degradation > hexokinase (4); Carbohydrate metabolism > sucrose metabolism > degradation > fructose kinase (5)

Carbohydrate metabolism > sucrose metabolism > degradation > invertase activities (8):
ATR0568G178, ATR0584G201, ATR0693G190, ATR0749G031, ATR0787G073, ATR0810G288, ATR0820G049, ATR1096G120

Carbohydrate metabolism > sucrose metabolism > degradation > sucrose synthase (2):
ATR0807G093, ATR0317G021

Carbohydrate metabolism > sucrose metabolism > degradation > hexokinase (4):
- ATR0481G003
- ATR0560G002
- ATR0705G051
- ATR0721G024

Carbohydrate metabolism > sucrose metabolism > degradation > fructose kinase (5):
- ATR0813G001
- ATR0691G298
- ATR0661G263
- ATR0564G090
- ATR0691G052
